A KEGG organism pathway
Organism: Rahnella aceris Y9602 (Prokaryotes > Bacteria > Enterobacteria > Rahnella)
The steps and any description are KEGG's general ones. This genome's genes are matched to them by orthology.

## Reactions
- L-Glutamate => L-Glutamyl 5-phosphate. ATP + L-Glutamate <=> ADP + L-Glutamyl 5-phosphate (R00239, EC 2.7.2.11). Catalysed by glutamate 5-kinase: Rahaq_0961.
- L-Glutamyl 5-phosphate => L-Glutamate 5-semialdehyde. L-Glutamate 5-semialdehyde + Orthophosphate + NADP+ <=> L-Glutamyl 5-phosphate + NADPH + H+ (R03313, EC 1.2.1.41). Catalysed by glutamate-5-semialdehyde dehydrogenase: Rahaq_0962.

The pathway described above: Carbapenem biosynthesis - Rahnella aceris Y9602
KEGG pathway rah00332
Class: Metabolism > Biosynthesis of other secondary metabolites

Carbapenems are broad-spectrum beta-lactam antibiotics, which are often considered as the antibiotics of last resort. A naturally occurring carbapenem, thienamycin, was first discovered in Streptomyces cattleya. This diagram shows how a simple carbapenem, carbapenem-3-carboxylate, is synthesized from malonyl-CoA and pyrroline-5-carboxylate. For structurally complex carbapenems, such as thienamycin, olivanic acid, epi-thienamycin and carbapenems of the OA-6129 group, uncertainty remains about the mechanism and timing for the inversion of the C-5 carbapenam bridgehead, the desaturation of the C-2/C-3 bond and the attachment of the C-2 and C-6 side chains.
